One subsystem of EMBL GEMs Millisia brevis NBRC 105863, a genome-scale metabolic model of Millisia brevis NBRC 105863: 25 reactions and 2 genes.
The model file names no subsystems; reactions are grouped by the subsystem or pathway that their identifiers have in BiGG, VMH, KEGG or MetaCyc, so a group may be only a fragment of its pathway.

1. 3OXOADPt LPAREN ex RPAREN
   3-Oxoadipate [extracellular space] ⇌ 3-Oxoadipate [periplasm]

2. 4-hydroxybenzaldehyde transport via diffusion (extracellular to periplasm)
   4-Hydroxybenzaldehyde [extracellular space] ⇌ 4-Hydroxybenzaldehyde [periplasm]
   Genes: WP_066910283.1

3. 4-Hydroxybenzoate transport (extracellular)
   4-Hydroxybenzoate [extracellular space] ⇌ 4-Hydroxybenzoate [periplasm]
   Genes: WP_066910283.1

4. Adenosine transport via diffusion (extracellular to periplasm)
   Adenosine [extracellular space] ⇌ Adenosine [periplasm]

5. Arsenate transporter (extracellular to periplasm)
   Arsenate [extracellular space] ⇌ Arsenate [periplasm]
   Genes: WP_066910283.1

6. Butanol transport via diffusion (extracellular to periplasm)
   Butanol [extracellular space] ⇌ Butanol [periplasm]
   Genes: WP_066910283.1

7. Benzaldehyde transport via diffusion (Extra-organism to periplasm)
   Benzaldehyde [periplasm] ⇌ Benzaldehyde [extracellular space]
   Genes: WP_066910283.1

8. Benzoate transport via diffusion (extracellular to periplasm)
   Benzoate [extracellular space] ⇌ Benzoate [periplasm]
   Genes: WP_066910283.1

9. Catechol transport via diffusion  extracellular to periplasm
   Catechol [extracellular space] ⇌ Catechol [periplasm]

10. CHOLS LPAREN ex RPAREN
   Choline sulfate [extracellular space] ⇌ Choline sulfate [periplasm]
   Genes: WP_066903065.1

11. Deoxyadenosine transport via diffusion (extracellular to periplasm)
   Deoxyadenosine [extracellular space] ⇌ Deoxyadenosine [periplasm]

12. Deoxycytidine transport via diffusion (extracellular to periplasm)
   Deoxycytidine [extracellular space] ⇌ Deoxycytidine [periplasm]

13. Fatty acid (dodecanoate) transport via facilitated irreversible diffusion (extracellular to periplasm)
   Dodecanoate (n-C12:0) [extracellular space] → Dodecanoate (n-C12:0) [periplasm]

14. Guanine transport via diffusion (extracellular to periplasm)
   Guanine [extracellular space] ⇌ Guanine [periplasm]
   Genes: WP_066910283.1

15. 4-hydroxyphenylacetate transport via diffusion (extracellular to periplasm)
   4-Hydroxyphenylacetate [extracellular space] ⇌ 4-Hydroxyphenylacetate [periplasm]

16. Isobutyrate transport via diffusion (extracellular to periplasm)
   Isobutyrate [extracellular space] ⇌ Isobutyrate [periplasm]
   Genes: WP_066910283.1

17. Inosine transport via diffusion (extracellular to periplasm)
   Inosine [extracellular space] ⇌ Inosine [periplasm]

18. Oxalate:Formate antiporter (extracellular to periplasm)
   Oxalate [extracellular space] ⇌ Oxalate [periplasm]
   Genes: WP_066910283.1

19. Protoheme transport irreversible out via diffusion (periplasm to extracellular)
   Protoheme [periplasm] → Protoheme [extracellular space]

20. Salmochelin S4 Fe III transport via ton system extracellular
   H+ [periplasm] + Salmochelin-S4-Fe-III [extracellular space] → H+ [cytosol] + Salmochelin-S4-Fe-III [periplasm]

21. Toluene  outer membrane porin transport
   Toluene [extracellular space] ⇌ Toluene [periplasm]
   Genes: WP_066910283.1

22. Tetradecanoate transport via facilitated irreversible diffusion (extracellular to periplasm)
   Tetradecanoate (n-C14:0) [extracellular space] → Tetradecanoate (n-C14:0) [periplasm]

23. Uridine transport via diffusion (extracellular to periplasm)
   Uridine [extracellular space] ⇌ Uridine [periplasm]

24. Vanillin transport via diffusion  extracellular to periplasm
   Vanillin [extracellular space] ⇌ Vanillin [periplasm]

25. Vanillate transport via diffusion  extracellular to periplasm
   Vanillate [extracellular space] ⇌ Vanillate [periplasm]

Subsystem: Transport, Outer Membrane